# Cytoskeleton organisation > microfilament network > actin polymerisation > formin actin filament elongation factor activities > group-II formin

Organism: Zea mays
Source: MapMan bin assignment (PLAZA 5.0)

Genes assigned to this bin (7):
LOC110991262, LOC103653301, LOC103647807, LOC103645263, LOC103633391, LOC103640164, LOC103652160

Identifier: 20.2.2.6.2
Parent bin: Cytoskeleton organisation > microfilament network > actin polymerisation > formin actin filament elongation factor activities
